Dimethylallyl diphosphate biosynthesis in Vibrio mytili

Class: Isoprenoid biosynthesis. Proteins placed by automatic annotation (unreviewed entries).

Sub-pathway: dimethylallyl diphosphate from (2E)-4-hydroxy-3-methylbutenyl diphosphate
Step 1 of 1: 4-hydroxy-3-methylbut-2-enyl diphosphate reductase (EC 1.17.7.4). Genes: ispH (SU60_19545, A0A0C3E522)
  dimethylallyl diphosphate + 2 oxidized [2Fe-2S]-[ferredoxin] + H2O = (2E)-4-hydroxy-3-methylbut-2-enyl diphosphate + 2 reduced [2Fe-2S]-[ferredoxin] + 2 H(+) [RHEA:24825]
  isopentenyl diphosphate + 2 oxidized [2Fe-2S]-[ferredoxin] + H2O = (2E)-4-hydroxy-3-methylbut-2-enyl diphosphate + 2 reduced [2Fe-2S]-[ferredoxin] + 2 H(+) [RHEA:24488]
